Organism: Caulobacter vibrioides CB15, genome GCF_000006905.1 (Alphaproteobacteria); 1 of 2 orthologous groups of one pathway present.

- AsnB, Asparagine synthetase B (glutamine-hydrolyzing) (COG0367; EC 6.3.5.4): CC_RS14145 (WP_010920557.1, 585 aa)
Not found in this genome: AsnA (COG2502)

Pathway or system: Asparagine biosynthesis.
